Cytokinins-O-glucoside biosynthesis

Organism: Nymphaea colorata
Source: Plant Reactome R-NCO-1119473; GO: cytokinin biosynthetic process (GO:0009691)

Inferred computationally, by protein orthology, from the curated rice pathway; names of forms and residue numbers follow that pathway's proteins.

Part of: Hormone signaling, transport, and metabolism

Steps (the source gives no order):

Step 1. trans-zeatin+UDP-D-glucose->trans-zeatin-O-glucoside+UDP
Equation: trans-zeatin + UDP-Glc → trans-zeatin-O-glucoside + UDP
Takes place in: cytosol
Catalyst: Trans-zeatin O-beta-D-glucosyltransferase, trans-zeatin O-beta-D-glucosyltransferase activity (EC 2.4.1.203)
Where:
  UDP-Glc = UDP-alpha-D-glucose(2-)
  Trans-zeatin O-beta-D-glucosyltransferase = any of Homologues of cytokinin-O-glucosyltransferase 2 (LOC_OS04G25800.1), Homologues of flavonol-3-O-glycoside-7-O-glucosyltransferase 1 (LOC_OS01G08090.1)
  Homologues of cytokinin-O-glucosyltransferase 2 (LOC_OS04G25800.1) = any of NC9G0170230, NC3G0228110
  Homologues of flavonol-3-O-glycoside-7-O-glucosyltransferase 1 (LOC_OS01G08090.1) = any of NC2G0003300, NC9G0169280, NC3G0229070

Step 2. dihydrozeatin+UDP-D-glucose->dihydrozeatin-O-glucoside+UDP
Equation: dihydrozeatin + UDP-Glc → dihydrozeatin-O-glucoside + UDP
Takes place in: cytosol
Catalyst: Trans-zeatin O-beta-D-glucosyltransferase, glycosyltransferase activity (EC 2.4)

Step 3. cis-zeatin+UDP-D-glucose->cis-zeatin-O-glucoside+UDP
Equation: cis-zeatin + UDP-Glc → cis-zeatin-O-glucoside + UDP
Takes place in: cytosol
Catalyst: Trans-zeatin O-beta-D-glucosyltransferase, cis-zeatin O-beta-D-glucosyltransferase activity (EC 2.4.1.215)

Step 4. dihydrozeatin-9-N-glucoside+UDP-D-glucose->dihydrozeatin-9-N-glucoside-O-glucoside+UDP
Equation: dihydrozeatin-9-N-glucoside + UDP-Glc → dihydrozeatin-9-N-glucoside-O-glucoside + UDP
Takes place in: cytosol
Catalyst: Trans-zeatin O-beta-D-glucosyltransferase, glycosyltransferase activity (EC 2.4)
Where:
  dihydrozeatin-9-N-glucoside = 9-(alpha-D-glucosyl)dihydrozeatin

Members (5): NC2G0003300, NC3G0228110, NC3G0229070, NC9G0169280, NC9G0170230